XMP biosynthesis via salvage pathway in Rheinheimera tangshanensis

Class: Purine metabolism. Proteins placed by automatic annotation (unreviewed entries).

Sub-pathway: XMP from xanthine
Step 1 of 1: xanthine phosphoribosyltransferase (EC 2.4.2.22); hypoxanthine phosphoribosyltransferase (EC 2.4.2.8). Genes: gpt (FU839_09570, A0A5C8LYU9)
  XMP + diphosphate = xanthine + 5-phospho-alpha-D-ribose 1-diphosphate [RHEA:10800]
  IMP + diphosphate = hypoxanthine + 5-phospho-alpha-D-ribose 1-diphosphate [RHEA:17973]
  GMP + diphosphate = guanine + 5-phospho-alpha-D-ribose 1-diphosphate [RHEA:25424]
